UDP-N-acetylmuramoyl-pentapeptide biosynthesis III (meso-diaminopimelate containing) in Hypericibacter adhaerens
Subsystem of Hypericibacter-adhaerens (paromita98/RECONSTRUCTION-OF-GENOME-SCALE-METABOLIC-MODEL), a genome-scale metabolic model of Hypericibacter adhaerens. It holds 8 reactions and 6 genes.

1. Phosphoenolpyruvate:UDP-N-acetyl-D-glucosamine 1-carboxyvinyl-transferase (rxn00461_c0), EC 2.5.1.7
   Phosphoenolpyruvate + UDP-N-acetylglucosamine => Phosphate + UDP-N-acetylglucosamine enolpyruvate  (cytosol)
   Genes: NZ_CP042582_1_4132572_4131295

2. UDP-N-acetylmuramate:NADP+ oxidoreductase (rxn02284_c0), EC 1.3.1.98, 1.1.1.158
   H+ + NADH + UDP-N-acetylglucosamine enolpyruvate => NAD + UDP-MurNAc  (cytosol)
   Genes: NZ_CP042582_1_1274233_1273325

3. UDP-N-acetylmuramate:L-alanine ligase (ADP-forming) (rxn02286_c0), EC 6.3.2.8
   ATP + L-Alanine + UDP-MurNAc => Phosphate + H+ + ADP + UDP-N-acetylmuramoyl-L-alanine  (cytosol)
   Genes: NZ_CP042582_1_1275627_1274308

4. UDP-N-acetylmuramate:NADP+ oxidoreductase (rxn02285_c0), EC 1.3.1.98, 1.1.1.158
   H+ + NADPH + UDP-N-acetylglucosamine enolpyruvate => NADP + UDP-MurNAc  (cytosol)
   Genes: NZ_CP042582_1_1274233_1273325

5. D-AlanineD-Alanine ligase (ADP-forming) (rxn00851_c0), EC 6.3.2.4
   ATP + 2 D-Alanine => Phosphate + H+ + ADP + Ala-Ala  (cytosol)
   Genes: NZ_CP042582_1_1273301_1272399

6. UDP-N-acetylmuramoyl-L-alanyl-D-glutamyl-L-lysine:alanyl-D-alanine ligase (ADP-forming) (rxn03140_c0), EC 6.3.2.10
   ATP + Ala-Ala + UDP-N-acetylmuramoyl-L-alanyl-D-glutamyl-L-lysine => Phosphate + H+ + ADP + UDP-N-acetylmuramoyl-L-alanyl-D-glutamyl-L-lysyl-D-alanyl-D-alanine  (cytosol)
   Genes: NZ_CP042582_1_1281817_1280513

7. UDP-N-acetylmuramoyl-L-alanyl-D-glutamyl-meso-2,6-diaminoheptanedioate:D-alanyl-D-alanine ligase(ADP-forming) (rxn03164_c0), EC 6.3.2.10
   ATP + Ala-Ala + UDP-N-acetylmuramoyl-L-alanyl-D-gamma-glutamyl-meso-2-6-diaminopimelate => Phosphate + H+ + ADP + UDP-N-acetylmuramoyl-L-alanyl-D-glutamyl-6-carboxy-L-lysyl-D-alanyl- D-alanine  (cytosol)
   Genes: NZ_CP042582_1_1281817_1280513

8. UDP-N-acetylmuramoyl-L-alanyl-D-glutamate:(L)-meso-2,6-diaminoheptanedioate gamma-ligase (ADP-forming) (rxn02011_c0), EC 6.3.2.13
   ATP + meso-2,6-Diaminopimelate + UDP-N-acetylmuramoyl-L-alanyl-D-glutamate => Phosphate + H+ + ADP + UDP-N-acetylmuramoyl-L-alanyl-D-gamma-glutamyl-meso-2-6-diaminopimelate  (cytosol)
   Genes: NZ_CP042582_1_1283331_1281934